Organism: Diploscapter pachys. Proteins placed by automatic annotation (unreviewed entries).

Sub-pathway: UDP-alpha-D-glucuronate from UDP-alpha-D-glucose
Step 1 of 1: UDP-glucose 6-dehydrogenase (EC 1.1.1.22). Genes: WR25_02551 (A0A2A2KU40)
  UDP-alpha-D-glucose + 2 NAD(+) + H2O = UDP-alpha-D-glucuronate + 2 NADH + 3 H(+) [RHEA:23596]

Pathway: UDP-alpha-D-glucuronate biosynthesis (nucleotide-sugar biosynthesis) in Diploscapter pachys.
